EMBL GEMs Flavobacterium subsaxonicum WB 4 1 42 DSM 21790: Pentose phosphate pathway
Organism: Flavobacterium subsaxonicum WB 4 1 42 DSM 21790
12 reactions and 13 genes.
The model file names no subsystems; reactions are grouped by the subsystem or pathway that their identifiers have in BiGG, VMH, KEGG or MetaCyc, so a group may be only a fragment of its pathway.

1. 2-dehydro-3-deoxy-phosphogluconate aldolase, EC 4.1.2.55
   2-Dehydro-3-deoxy-D-gluconate 6-phosphate => Glyceraldehyde 3-phosphate + Pyruvate  (cytosol)
   Genes: WP_026992297.1

2. Transaldolase, EC 2.2.1.2
   Glyceraldehyde 3-phosphate + Sedoheptulose 7-phosphate <=> D-Erythrose 4-phosphate + D-Fructose 6-phosphate  (cytosol)
   Genes: WP_026991446.1

3. Sedoheptulose 1,7-bisphosphate D-glyceraldehyde-3-phosphate-lyase, EC 4.1.2.13
   Sedoheptulose 1,7-bisphosphate <=> Dihydroxyacetone phosphate + D-Erythrose 4-phosphate  (cytosol)
   Genes: WP_026990578.1

4. Transketolase, EC 2.2.1.1
   D-Erythrose 4-phosphate + D-Xylulose 5-phosphate <=> D-Fructose 6-phosphate + Glyceraldehyde 3-phosphate  (cytosol)
   Genes: (WP_026990156.1 and WP_026990300.1) or (WP_026990299.1 and WP_026990300.1)

5. Transketolase, EC 2.2.1.1
   Alpha-D-Ribose 5-phosphate + D-Xylulose 5-phosphate <=> Glyceraldehyde 3-phosphate + Sedoheptulose 7-phosphate  (cytosol)
   Genes: (WP_026990156.1 and WP_026990300.1) or (WP_026990299.1 and WP_026990300.1)

6. Phosphofructokinase (s7p), EC 2.7.1.11
   ATP + Sedoheptulose 7-phosphate => ADP + H+ + Sedoheptulose 1,7-bisphosphate  (cytosol)
   Genes: WP_026991936.1

7. Glucose 6-phosphate dehydrogenase, EC 1.1.1.49
   D-Glucose 6-phosphate + NADP+ <=> 6-phospho-D-glucono-1,5-lactone + H+ + NADPH  (cytosol)
   Genes: WP_026992004.1

8. 6-phosphogluconolactonase, EC 3.1.1.31
   6-phospho-D-glucono-1,5-lactone + H2O => 6-Phospho-D-gluconate + H+  (cytosol)
   Genes: WP_026989733.1 or WP_026992003.1

9. Phosphogluconate dehydrogenase, EC 1.1.1.44
   6-Phospho-D-gluconate + NADP+ => CO2 + NADPH + D-Ribulose 5-phosphate  (cytosol)
   Genes: WP_026992005.1

10. Ribulose 5-phosphate 3-epimerase, EC 5.1.3.1
   D-Ribulose 5-phosphate <=> D-Xylulose 5-phosphate  (cytosol)
   Genes: WP_026990495.1

11. Ribose-5-phosphate isomerase, EC 5.3.1.6
   Alpha-D-Ribose 5-phosphate <=> D-Ribulose 5-phosphate  (cytosol)
   Genes: WP_026992799.1

12. Glucose 6 phosphate isomerase, EC 5.3.1.9
   D-Glucose 6-phosphate <=> Beta D glucose 6 phosphate  (cytosol)

Genes: WP_026992297.1, WP_026990578.1, WP_026992004.1, WP_026992005.1, WP_026991936.1, WP_026989733.1, WP_026992003.1, WP_026990495.1, WP_026992799.1, WP_026991446.1, WP_026990156.1, WP_026990300.1, WP_026990299.1